L-valine biosynthesis in Hymenobacter swuensis DY53

Class: Amino-acid biosynthesis. Proteins placed by automatic annotation (unreviewed entries).

Sub-pathway: L-valine from pyruvate
Step 1 of 4: acetolactate synthase (EC 2.2.1.6). Genes: Hsw_2943 (W8F0W2), Hsw_2942 (W8F3E6)
  2 pyruvate + H(+) = (2S)-2-acetolactate + CO2 [RHEA:25249]
Step 3 of 4: dihydroxy-acid dehydratase (EC 4.2.1.9). Genes: ilvD (Hsw_2941, W8F7E7)
  (2R,3R)-2,3-dihydroxy-3-methylpentanoate = (S)-3-methyl-2-oxopentanoate + H2O [RHEA:27694]
  (2R)-2,3-dihydroxy-3-methylbutanoate = 3-methyl-2-oxobutanoate + H2O [RHEA:24809]
Step 4 of 4: branched-chain-amino-acid transaminase (EC 2.6.1.42). Genes: Hsw_3161 (W8F7Z9)
  L-leucine + 2-oxoglutarate = 4-methyl-2-oxopentanoate + L-glutamate [RHEA:18321]
  L-valine + 2-oxoglutarate = 3-methyl-2-oxobutanoate + L-glutamate [RHEA:24813]
  L-isoleucine + 2-oxoglutarate = (S)-3-methyl-2-oxopentanoate + L-glutamate [RHEA:24801]
Step 4 of 4: branched-chain-amino-acid transaminase (EC 2.6.1.42). Genes: ilvE (Hsw_2940, W8FA09)
  L-valine + 2-oxoglutarate = 3-methyl-2-oxobutanoate + L-glutamate [RHEA:24813]
  L-isoleucine + 2-oxoglutarate = (S)-3-methyl-2-oxopentanoate + L-glutamate [RHEA:24801]
  L-leucine + 2-oxoglutarate = 4-methyl-2-oxopentanoate + L-glutamate [RHEA:18321]

Not placed at a step:
Other members. Genes: Hsw_2944 (W8EZL2)
